# Phytohormone action > jasmonic acid > biosynthesis > oxophytodienoate export protein (JASSY)

Organism: Elaeis guineensis
Source: MapMan bin assignment (PLAZA 5.0)

Genes assigned to this bin (1):
- p5.00_sc00008_p0259

Identifier: 11.7.1.5
Parent bin: Phytohormone action > jasmonic acid > biosynthesis
